Oxylipin biosynthesis in Taxus x media

Class: Lipid metabolism. Proteins placed by automatic annotation (unreviewed entries).

Other members. Genes: 13-LOX (A0A873P7R6)
